Dimethylallyl diphosphate biosynthesis in Shewanella bicestrii

Class: Isoprenoid biosynthesis. Proteins placed by automatic annotation (unreviewed entries).

Sub-pathway: dimethylallyl diphosphate from (2E)-4-hydroxy-3-methylbutenyl diphosphate
Step 1 of 1: 4-hydroxy-3-methylbut-2-enyl diphosphate reductase (EC 1.17.7.4). Genes: ispH (CF168_05175, A0A220UKW5)
  isopentenyl diphosphate + 2 oxidized [2Fe-2S]-[ferredoxin] + H2O = (2E)-4-hydroxy-3-methylbut-2-enyl diphosphate + 2 reduced [2Fe-2S]-[ferredoxin] + 2 H(+) [RHEA:24488]
  dimethylallyl diphosphate + 2 oxidized [2Fe-2S]-[ferredoxin] + H2O = (2E)-4-hydroxy-3-methylbut-2-enyl diphosphate + 2 reduced [2Fe-2S]-[ferredoxin] + 2 H(+) [RHEA:24825]
